A KEGG organism pathway
Organism: Escherichia marmotae (Prokaryotes > Bacteria > Enterobacteria > Escherichia)
Derived from the reference map by orthology, which does not show that the pathway is active here.

Reaction sequence 1
(1) D-Galactose <=> alpha-D-Galactose (R10619, EC 5.1.3.3). Catalysed by aldose 1-epimerase: galM (C1192_08555), C1192_16070, C1192_22810.
(2) alpha-D-Galactose => alpha-D-Galactose 1-phosphate. ATP + alpha-D-Galactose <=> ADP + alpha-D-Galactose 1-phosphate (R01092, EC 2.7.1.6). Catalysed by galactokinase: C1192_08550.
(3) alpha-D-Galactose 1-phosphate + UDP-glucose <=> UDP-alpha-D-galactose + D-Glucose 1-phosphate. UDP-glucose + alpha-D-Galactose 1-phosphate <=> D-Glucose 1-phosphate + UDP-alpha-D-galactose (R00955, EC 2.7.7.12). Catalysed by UDPglucose--hexose-1-phosphate uridylyltransferase: C1192_08545.
(4) UDP-alpha-D-galactose <=> UDP-glucose. UDP-glucose <=> UDP-alpha-D-galactose (R00291, EC 5.1.3.2). Catalysed by UDP-glucose 4-epimerase: galE (C1192_01740), galE (C1192_08540).

Reaction sequence 2
(1) D-Galactonate => 2-Dehydro-3-deoxy-D-galactonate. D-Galactonate <=> 2-Dehydro-3-deoxy-D-galactonate + H2O (R03033, EC 4.2.1.6). Catalysed by galactonate dehydratase: C1192_17070.
(2) 2-Dehydro-3-deoxy-D-galactonate => 2-Dehydro-3-deoxy-6-phospho-D-galactonate. ATP + 2-Dehydro-3-deoxy-D-galactonate <=> ADP + 2-Dehydro-3-deoxy-6-phospho-D-galactonate (R03387, EC 2.7.1.58). Catalysed by 2-dehydro-3-deoxygalactonokinase: C1192_17060.
(3) 2-Dehydro-3-deoxy-6-phospho-D-galactonate => D-Glyceraldehyde 3-phosphate. 2-Dehydro-3-deoxy-6-phospho-D-galactonate <=> Pyruvate + D-Glyceraldehyde 3-phosphate (R01064, EC 4.1.2.21). Catalysed by 2-dehydro-3-deoxyphosphogalactonate aldolase: C1192_17065.
(4) D-Glyceraldehyde 3-phosphate => 3-Phospho-D-glyceroyl phosphate. D-Glyceraldehyde 3-phosphate + Orthophosphate + NAD+ <=> 3-Phospho-D-glyceroyl phosphate + NADH + H+ (R01061, EC 1.2.1.12). Catalysed by glyceraldehyde 3-phosphate dehydrogenase (phosphorylating): C1192_03420.
(5) 3-Phospho-D-glyceroyl phosphate => 3-Phospho-D-glycerate. ATP + 3-Phospho-D-glycerate <=> ADP + 3-Phospho-D-glyceroyl phosphate (R01512, EC 2.7.2.3). Catalysed by phosphoglycerate kinase: C1192_20980.

Further reactions
D-Tagatose 6-phosphate <=> D-Tagatose 1,6-bisphosphate. D-Tagatose 6-phosphate + ATP <=> D-Tagatose 1,6-bisphosphate + ADP (R03236, EC 2.7.1.11). Catalysed by 6-phosphofructokinase 1: pfkA (C1192_17785); 6-phosphofructokinase 2: C1192_03675.
D-Tagatose 1,6-bisphosphate <=> Glycerone phosphate + D-Glyceraldehyde 3-phosphate (R01069, EC 4.1.2.40). Catalysed by tagatose 1,6-diphosphate aldolase GatY/KbaY: C1192_20040; D-tagatose-1,6-bisphosphate aldolase subunit GatZ/KbaZ: C1192_20010.
D-Tagatose 6-phosphate <=> D-Tagatose 1,6-bisphosphate. CTP + D-Tagatose 6-phosphate <=> CDP + D-Tagatose 1,6-bisphosphate (R03237, EC 2.7.1.11). Catalysed by 6-phosphofructokinase 1: pfkA; 6-phosphofructokinase 2: C1192_03675.
D-Tagatose 6-phosphate <=> D-Tagatose 1,6-bisphosphate. UTP + D-Tagatose 6-phosphate <=> UDP + D-Tagatose 1,6-bisphosphate (R03238, EC 2.7.1.11). Catalysed by 6-phosphofructokinase 1: pfkA; 6-phosphofructokinase 2: C1192_03675.
D-Tagatose 6-phosphate <=> D-Tagatose 1,6-bisphosphate. ITP + D-Tagatose 6-phosphate <=> IDP + D-Tagatose 1,6-bisphosphate (R03239, EC 2.7.1.11). Catalysed by 6-phosphofructokinase 1: pfkA; 6-phosphofructokinase 2: C1192_03675.
Lactose => alpha-D-Glucose + D-Galactose. Lactose + H2O <=> alpha-D-Glucose + D-Galactose (R01678, EC 3.2.1.23). Catalysed by beta-galactosidase: lacZ (C1192_10950); evolved beta-galactosidase subunit alpha: C1192_19775; evolved beta-galactosidase subunit beta: C1192_19780.
alpha-D-Glucose <=> alpha-D-Glucose 6-phosphate. ATP + alpha-D-Glucose <=> ADP + alpha-D-Glucose 6-phosphate (R01786, EC 2.7.1.2). Catalysed by glucokinase: C1192_23510.
Galactan => D-Galactose. Galactan + H2O <=> D-Galactose + Galactan (R01105, EC 3.2.1.23). Catalysed by beta-galactosidase: lacZ; beta-galactosidase: C1192_08120.
alpha-D-Galactosyl-(1->3)-1D-myo-inositol <=> D-Galactose + myo-Inositol. alpha-D-Galactosyl-(1->3)-1D-myo-inositol + H2O <=> myo-Inositol + D-Galactose (R01194, EC 3.2.1.22). Catalysed by alpha-galactosidase: C1192_19420.
Raffinose => Sucrose. Raffinose + H2O <=> D-Galactose + Sucrose (R01103, EC 3.2.1.22). Catalysed by alpha-galactosidase: C1192_19420.
Sucrose => D-Glucose + D-Fructose. Sucrose + H2O <=> D-Fructose + D-Glucose (R00801, EC 3.2.1.20). Catalysed by alpha-glucosidase: C1192_10650.
Melibiose => D-Galactose + D-Glucose. Melibiose + H2O <=> D-Galactose + D-Glucose (R01101, EC 3.2.1.22). Catalysed by alpha-galactosidase: C1192_19420.
Stachyose => D-Galactose + Raffinose. Stachyose + H2O <=> Raffinose + D-Galactose (R03634, EC 3.2.1.22). Catalysed by alpha-galactosidase: C1192_19420.
D-Gal alpha 1->6D-Gal alpha 1->6D-Glucose => Melibiose + D-Galactose. D-Gal alpha 1->6D-Gal alpha 1->6D-Glucose + H2O <=> D-Galactose + Melibiose (R05549, EC 3.2.1.22). Catalysed by alpha-galactosidase: C1192_19420.
D-Glucose 1-phosphate <=> UDP-glucose. UTP + D-Glucose 1-phosphate <=> Diphosphate + UDP-glucose (R00289, EC 2.7.7.9). Catalysed by UTP--glucose-1-phosphate uridylyltransferase: galU (C1192_05915), C1192_01705.
D-Glucose 1-phosphate <=> alpha-D-Glucose 6-phosphate (R00959, EC 5.4.2.2). Catalysed by phosphoglucomutase: C1192_09270.
3-beta-D-Galactosyl-sn-glycerol <=> Glycerol + D-Galactose. 3-beta-D-Galactosyl-sn-glycerol + H2O <=> D-Galactose + Glycerol (R01104, EC 3.2.1.22). Catalysed by alpha-galactosidase: C1192_19420.
Epimelibiose <=> D-Mannose + D-Galactose. Epimelibiose + H2O <=> D-Mannose + D-Galactose (R01329, EC 3.2.1.22). Catalysed by alpha-galactosidase: C1192_19420.
Melibiitol <=> D-Sorbitol + D-Galactose. Melibiitol + H2O <=> D-Sorbitol + D-Galactose (R02926, EC 3.2.1.22). Catalysed by alpha-galactosidase: C1192_19420.
N-Acetyl-D-galactosamine => N-Acetyl-D-galactosamine 6-phosphate. N-Acetyl-D-galactosamine + Protein N(pi)-phospho-L-histidine <=> N-Acetyl-D-galactosamine 6-phosphate + Protein histidine (R08366, EC 2.7.1.-). Catalysed by N-acetylgalactosamine PTS system EIIA component: C1192_20030; N-acetylgalactosamine PTS system EIIB component: C1192_20015; N-acetylgalactosamine PTS system EIIC component: C1192_20020; N-acetylgalactosamine PTS system EIID component: C1192_20025.
D-Galactosamine 6-phosphate => D-Tagatose 6-phosphate. D-Galactosamine 6-phosphate + H2O <=> D-Tagatose 6-phosphate + Ammonia (R08365, EC 3.5.99.-). Catalysed by D-galactosamine 6-phosphate deaminase/isomerase: C1192_20035.
D-Galactosamine => D-Galactosamine 6-phosphate. D-Galactosamine + Protein N(pi)-phospho-L-histidine <=> D-Galactosamine 6-phosphate + Protein histidine (R08367, EC 2.7.1.-). Catalysed by N-acetylgalactosamine PTS system EIIA component: C1192_20030; galactosamine PTS system EIIB component: C1192_20045; galactosamine PTS system EIID component: C1192_20055.

The pathway described above: Galactose metabolism - Escherichia marmotae
KEGG pathway ema00052
Class: Metabolism > Carbohydrate metabolism

Modules complete in this genome
Galactonate degradation, De Ley-Doudoroff pathway, galactonate => glycerate-3P (M00552)
Galactose degradation, Leloir pathway, galactose => alpha-D-glucose-1P (M00632)
UDP-Gal biosynthesis, Gal => UDP-Gal (M00554)
